Organism: Homo sapiens
Evidence: text mining, prediction, high-throughput screens or automatic expansion of pathway diagrams; not curated as such by hand

Text-mined or predicted regulation:
Transcription factors without a cited paper, each regulates transcription of [this gene product]: CEBPA, CTCF, EGR1, GATA2 [PAZAR, DoRothEA confidence D]

Target: MEOX2
Identifier: P50222
Protein name: Homeobox protein MOX-2